EMBL GEMs Synechococcus elongatus PCC 6301: Methionine Metabolism
Organism: Synechococcus elongatus PCC 6301
12 reactions and 12 genes.
The model file names no subsystems; reactions are grouped by the subsystem or pathway that their identifiers have in BiGG, VMH, KEGG or MetaCyc, so a group may be only a fragment of its pathway.

- Acetyl-CoA + L-Homoserine <-> CoA + O Acetyl L homoserine in the cytosol. Homoserine O trans acetylase (EC 2.3.1.31), encoded by WP_011243454.1 or WP_011244687.1 or (WP_011242662.1 and WP_011244687.1).
- Hydrogen sulfide + O Acetyl L homoserine -> Acetate + H+ + L-Homocysteine in the cytosol. O acetylhomoserine  thiol  lyase (EC 2.5.1.49), encoded by PCC6301pg_RS01905.
- S-Adenosyl-L-homocysteine + H2O <-> Adenosine + L-Homocysteine in the cytosol. Adenosylhomocysteinase (EC 3.3.1.1), encoded by WP_011243218.1.
- 5-Methyltetrahydrofolate + L-Homocysteine -> H+ + L-Methionine + 5,6,7,8-Tetrahydrofolate in the cytosol. Methionine synthase (EC 2.1.1.13), encoded by WP_011242498.1.
- ATP + H2O + L-Methionine -> S-Adenosyl-L-methionine + Phosphate + Diphosphate in the cytosol. Methionine adenosyltransferase (EC 2.5.1.6), encoded by WP_011243951.1.
- S-Adenosyl-L-methionine + Cytosine <-> S-Adenosyl-L-homocysteine + H+ + 5-Methylcytosine in the cytosol. Cytosine 5 methyltransferase (EC 2.1.1.37), no gene assigned.
- H2O + L-Methionine -> 2-Oxobutanoate + Ammonium + Methanethiol in the cytosol. Methionine g lyase (EC 4.4.1.11), encoded by PCC6301pg_RS13240.
- Hydrogen peroxide + L-Methionine -> H2O + L-Methionine Sulfoxide in the cytosol. Methionine oxidation (spontaneous), spontaneous (no gene).
- L-Methionine Sulfoxide + Reduced thioredoxin -> H2O + L-Methionine + Oxidized thioredoxin in the cytosol. L-methionine-S-oxide reductase (EC 1.8.4.14), encoded by (PCC6301pg_RS10215 and WP_011244467.1) or (WP_011244467.1 and trxA).
- Hydrogen peroxide + L-Methionine -> H2O + L-methionine-R-sulfoxide in the cytosol. Methionine oxidation 2 (spontaneous), spontaneous (no gene).
- L-methionine-R-sulfoxide + Reduced thioredoxin -> H2O + L-Methionine + Oxidized thioredoxin in the cytosol. L-methionine-R-sulfoxide reductase (EC 1.8.4.14), encoded by msrB or (msrB and PCC6301pg_RS10215) or (msrB and trxA).
- L-Homoserine + Succinyl-CoA -> CoA + O-Succinyl-L-homoserine in the cytosol. Homoserine O-succinyltransferase (EC 2.3.1.46), encoded by WP_011243454.1.